Organism: Gallus gallus

Receptors in cell-cell communication lists:
- ACVR2A (Activin receptor type-2A): listed by ConnectomeDB2025; inferred from the human pair; PMID 17311849, 22718755
- ACVR2B (Activin receptor type-2B): listed by ConnectomeDB2025; inferred from the human pair; PMID 15851468, 17311849, 22718755
- ACVRL1: listed by ConnectomeDB2025; inferred from the human pair; PMID 15851468, 17068149, 17311849, 19956691, 22718755, 23029472, 32238803
- ATVR1: listed by ConnectomeDB2025; inferred from the human pair; PMID 17311849, 19996292
- BMPR2: listed by ConnectomeDB2025; inferred from the human pair; PMID 15851468, 17311849, 22718755
- ENG: listed by ConnectomeDB2025; inferred from the human pair; PMID 17311849, 21737454, 28564608

Ligand: GDF2